Organism: Marinobacter manganoxydans MnI7-9. Proteins placed by automatic annotation (unreviewed entries).

Sub-pathway: CMP-3-deoxy-D-manno-octulosonate from 3-deoxy-D-manno-octulosonate and CTP
Step 1 of 1: 3-deoxy-manno-octulosonate cytidylyltransferase (EC 2.7.7.38). Genes: kdsB (KYE_00205, G6YMJ1)
  3-deoxy-alpha-D-manno-oct-2-ulosonate + CTP = CMP-3-deoxy-beta-D-manno-octulosonate + diphosphate [RHEA:23448]

Pathway: CMP-3-deoxy-D-manno-octulosonate biosynthesis (nucleotide-sugar biosynthesis) in Marinobacter manganoxydans MnI7-9.
